# Nutrient uptake > phosphorus assimilation > phosphate uptake > phosphate transporter trafficking factor (PHF1)

Organism: Schrenkiella parvula
Source: MapMan bin assignment (PLAZA 5.0)

Genes assigned to this bin (1):
- Sp5g10080

Identifier: 25.3.2.3
Parent bin: Nutrient uptake > phosphorus assimilation > phosphate uptake
